One subsystem of EMBL GEMs Bordetella avium 197N, a genome-scale metabolic model of Bordetella avium 197N: 5 reactions and 4 genes.
The model file names no subsystems; reactions are grouped by the subsystem or pathway that their identifiers have in BiGG, VMH, KEGG or MetaCyc, so a group may be only a fragment of its pathway.

1. Acyl Carrier Protein Synthase, EC 3.6.1.-
   CoA + H2O => 2 H+ + Pantetheine 4'-phosphate + Adenosine 3',5'-bisphosphate  (cytosol)
   Genes: WP_039052071.1

2. Hydroxymethylpyrimidine kinase (CTP)
   4-Amino-5-hydroxymethyl-2-methylpyrimidine + CTP => 4-Amino-2-methyl-5-phosphomethylpyrimidine + CDP + H+  (cytosol)
   Genes: WP_012418653.1 or WP_086935807.1

3. Hydroxymethylpyrimidine kinase (UTP)
   4-Amino-5-hydroxymethyl-2-methylpyrimidine + UTP => 4-Amino-2-methyl-5-phosphomethylpyrimidine + H+ + UDP  (cytosol)
   Genes: WP_012418653.1 or WP_086935807.1

4. Hydroxymethylpyrimidine kinase (GTP)
   4-Amino-5-hydroxymethyl-2-methylpyrimidine + GTP => 4-Amino-2-methyl-5-phosphomethylpyrimidine + GDP + H+  (cytosol)
   Genes: WP_012418653.1 or WP_086935807.1

5. Phosphopantothenate-cysteine ligase, EC 6.3.2.5
   D-4'-Phosphopantothenate + CTP + L-Cysteine => N-((R)-4-Phosphopantothenoyl)-L-cysteine + CDP + H+ + Phosphate  (cytosol)
   Genes: coaBC

Genes: WP_039052071.1, WP_012418653.1, WP_086935807.1, coaBC

Subsystem: Vitamins and Cofactor Biosynthesis